Siroheme biosynthesis in Anaerosporomusa subterranea

Class: Porphyrin-containing compound metabolism. Proteins placed by automatic annotation (unreviewed entries).

Sub-pathway: sirohydrochlorin from precorrin-2
Step 1 of 1: precorrin-2 dehydrogenase (EC 1.3.1.76). Genes: AXX12_07485 (A0A154BQI0)
  precorrin-2 + NAD(+) = sirohydrochlorin + NADH + 2 H(+) [RHEA:15613]
